Coenzyme A biosynthesis in Pantoea alhagi

Class: Cofactor biosynthesis. Proteins placed by automatic annotation (unreviewed entries).

Sub-pathway: CoA from (R)-pantothenate
Step 1 of 5: pantothenate kinase (EC 2.7.1.33). Genes: coaA (B1H58_08880, A0A1W6B4V2)
  (R)-pantothenate + ATP = (R)-4'-phosphopantothenate + ADP + H(+) [RHEA:16373]
Step 3 of 5: phosphopantothenoylcysteine decarboxylase (EC 4.1.1.36); phosphopantothenate--cysteine ligase (CTP) (EC 6.3.2.5). Genes: coaBC (B1H58_08025, A0A1W6B4I0)
  N-[(R)-4-phosphopantothenoyl]-L-cysteine + H(+) = (R)-4'-phosphopantetheine + CO2 [RHEA:16793]
  (R)-4'-phosphopantothenate + L-cysteine + CTP = N-[(R)-4-phosphopantothenoyl]-L-cysteine + CMP + diphosphate + H(+) [RHEA:19397]
Step 4 of 5: pantetheine-phosphate adenylyltransferase (EC 2.7.7.3). Genes: coaD (B1H58_08050, A0A1W6B4G1)
  (R)-4'-phosphopantetheine + ATP + H(+) = 3'-dephospho-CoA + diphosphate [RHEA:19801]
Step 5 of 5: dephospho-CoA kinase (EC 2.7.1.24). Genes: coaE (B1H58_03450, A0A1W6B241)
  3'-dephospho-CoA + ATP = ADP + CoA + H(+) [RHEA:18245]
